Disease: clear cell renal cell carcinoma (part 1 of 2)
Species: Mus musculus
Database: Rat Genome Database disease ontology annotations
Description: A renal cell carcinoma that has material basis in cells that appear very pale or clear when examined under microscope.
Identifier: DOID:4467
Synonyms: ccRCC; clear cell carcinoma of kidney; clear cell kidney carcinoma; clear cell RCC; conventional (Clear cell) renal cell carcinoma; conventional renal cell carcinoma
Parent terms: is a renal cell carcinoma
Evidence codes: ISO sequence orthology

Genes annotated directly (351):
- Ppib: ISO from ClinVar PMID:25741868
- Col4a6: ISO from ClinVar PMID:25741868
- Anxa11 (annexin A11): ISO from ClinVar PMID:25741868
- Col6a1 (collagen, type VI, alpha 1): ISO from ClinVar PMID:25741868
- Cpt1a (carnitine palmitoyltransferase 1a, liver): ISO from ClinVar PMID:17576681
- Kank1: ISO from ClinVar PMID:25741868
- Col6a2: ISO from ClinVar PMID:12840783
- Ptpn13: ISO from ClinVar PMID:25741868
- Dnaaf1: ISO from ClinVar PMID:16199547
- Cd36: ISO from ClinVar PMID:25741868
- Egln3: ISO from ClinVar PMID:25741868 | disease progression, ISO PMID:23788753
- Vav1: ISO from ClinVar PMID:25741868
- Twnk: ISO from ClinVar PMID:25741868
- Pde3a: ISO from ClinVar PMID:28492532
- Mesp1: ISO from ClinVar PMID:25741868
- Ikbkb: ISO from ClinVar PMID:25741868
- Chchd10: ISO from ClinVar PMID:28492532
- Alms1: ISO from ClinVar PMID:24400638
- C3: ISO from ClinVar PMID:25741868
- Lig1: ISO from ClinVar PMID:24033266
- Slco5a1: ISO from ClinVar PMID:28492532
- Enpp1: ISO from ClinVar PMID:28492532
- Whrn (whirlin): ISO from ClinVar PMID:24033266
- Acot9: ISO from ClinVar PMID:25741868
- Med23: ISO from ClinVar PMID:25741868
- Cdhr1: ISO from ClinVar PMID:25741868
- Fto: ISO PMID:32817424 | disease progression, ISO PMID:30648791 | treatment, ISO PMID:32817424
- Rnaseh1 (ribonuclease H1): ISO from ClinVar PMID:25741868
- Glis2: ISO from ClinVar PMID:25741868
- Pml: ISO PMID:25293974
- Pigg: ISO from ClinVar PMID:17576681
- Gjb2: ISO from ClinVar PMID:12792423
- Taf1: ISO from ClinVar PMID:25741868
- Ehhadh: ISO from ClinVar PMID:25741868
- Nars2: ISO from ClinVar PMID:25741868
- Qars1: ISO from ClinVar PMID:28492532
- Eif2b3: ISO from ClinVar PMID:25741868
- Atp5pb: ISO PMID:28672194
- Mmp19: ISO from ClinVar PMID:25741868
- Cpt2: ISO from ClinVar PMID:10090476
- Tbxas1: ISO from ClinVar PMID:25741868
- Hal: ISO from ClinVar PMID:28492532
- Pign (phosphatidylinositol glycan anchor biosynthesis, class N): ISO from ClinVar PMID:25741868
- Il1rn: ISO from ClinVar PMID:25741868
- Lamc1 (laminin, gamma 1): ISO from ClinVar PMID:25741868
- Phyh: ISO from ClinVar PMID:25741868
- Suco: ISO from ClinVar PMID:28492532
- Cntn5: ISO from ClinVar PMID:25741868
- Map3k6: ISO from ClinVar PMID:25741868
- Ankk1: ISO from ClinVar PMID:25741868
- Drc4: ISO from ClinVar PMID:16199547
- Vwf (Von Willebrand factor): ISO from ClinVar PMID:17190853
- Mmaa: ISO from ClinVar PMID:25741868
- Rab27a: ISO from ClinVar PMID:25741868
- Itga3: ISO from ClinVar PMID:25741868
- Fancm: ISO from ClinVar PMID:25741868
- Acad9: ISO from ClinVar PMID:25741868
- Chd4: ISO PMID:28486105
- Xiap (X-linked inhibitor of apoptosis): ameliorates, ISO PMID:31964418
- Gata1: disease progression, ISO PMID:25230694
- Brat1: ISO from ClinVar PMID:28492532
- Hibch: ISO from ClinVar PMID:25741868
- Aip: ISO from ClinVar PMID:22720333
- Itga7: ISO from ClinVar PMID:24033266
- Trp53: ISO PMID:28551630
- Exo1: ISO from ClinVar PMID:28492532
- Spink1: ISO from ClinVar PMID:10691414
- Speg: ISO from ClinVar PMID:25741868
- Actn4: ISO from ClinVar PMID:25741868
- Elac2: ISO from ClinVar PMID:28492532
- Dpyd: ISO from ClinVar PMID:10071185
- Pyroxd1: ISO from ClinVar PMID:28492532
- Tjp2 (tight junction protein 2): ISO from ClinVar PMID:24752540
- Syne1 (spectrin repeat containing, nuclear envelope 1): ISO from ClinVar PMID:25401298
- Nin: ISO from ClinVar PMID:17576681
- Nphp1 (nephronophthisis 1 (juvenile) homolog (human)): ISO from ClinVar PMID:25741868
- Iscu: disease progression, ISO PMID:23449350
- Adamts10: ISO from ClinVar PMID:25741868
- Aco2: ISO from ClinVar PMID:25741868
- Rad51: ISO from ClinVar PMID:25741868
- Chmp1a: ISO from ClinVar PMID:28492532
- Dnah11: ISO from ClinVar PMID:24033266
- Bap1: ISO from ClinVar PMID:25741868
- Kcnd3: ISO from ClinVar PMID:11310586
- Ackr3: ISO PMID:29218250
- Slc25a46: ISO from ClinVar PMID:25741868
- Ptprs: ISO from ClinVar PMID:25741868
- C2cd3: ISO from ClinVar PMID:25741868
- Plcb1: ISO from ClinVar PMID:25741868
- Slc6a8: ISO from ClinVar PMID:15154114
- Cxcr1: disease progression, ISO PMID:30883740
- Clcn2 (chloride channel, voltage-sensitive 2): ISO from ClinVar PMID:25741868
- Itga4: ISO from ClinVar PMID:25741868
- Tor1aip1: ISO from ClinVar PMID:25741868
- Bicc1 (BicC family RNA binding protein 1): ISO from ClinVar PMID:25741868
- Uchl1: ISO from ClinVar PMID:25741868
- Lrp5: ISO from ClinVar PMID:15024691
- Cars2: ISO from ClinVar PMID:25741868
- Chd1l: ISO from ClinVar PMID:28492532
- Flt4: ISO from CTD PMID:25239121
- Kmt2b: ISO from ClinVar PMID:25741868
- Ep300: ISO PMID:28551630 | severity, ISO PMID:23029358
- Rere: ISO from ClinVar PMID:28492532
- Cyp27a1: ISO from ClinVar PMID:28492532
- Mars1: ISO from ClinVar PMID:25741868
- Tmem67: ISO from ClinVar PMID:17160906
- Egfr: ISO from ClinVar PMID:28492532
- Cblif: ISO from ClinVar PMID:25741868
- Srsf2: ISO PMID:21082031
- Fkbp10: ISO from ClinVar PMID:25741868
- Ndufa9: ISO from ClinVar PMID:28492532
- Abcd4: ISO from ClinVar PMID:25741868
- Akt1: ISO from ClinVar PMID:25741868
- Sparc: ISO from ClinVar PMID:25741868
- Bmper: ISO from ClinVar PMID:28492532
- Lrp2: ISO from ClinVar PMID:25741868
- Plaa: ISO from ClinVar PMID:28492532
- Ap5z1 (adaptor-related protein complex 5, zeta 1 subunit): ISO from ClinVar PMID:25741868
- Srsf4: ISO PMID:21082031
- Pum1: ISO from ClinVar PMID:25741868
- Lamb2: ISO from ClinVar PMID:20556798
- Dnmt3a: ISO from CTD PMID:27292127
- Fam98c (family with sequence similarity 98, member C): ISO from ClinVar PMID:28492532
- Eng: severity, ISO PMID:16536758; ISO PMID:22204709
- Als2: ISO from ClinVar PMID:17576681
- Mfn2: ISO from ClinVar PMID:16043786
- Rbck1: ISO from ClinVar PMID:17576681
- Lrp10: ISO from ClinVar PMID:25741868
- Trpv4: ISO from ClinVar PMID:25741868
- Dnah9: ISO from ClinVar PMID:25741868
- Myh7b: ISO from ClinVar PMID:28492532
- P3h1: ISO from ClinVar PMID:25741868
- Bcl11a: ISO from ClinVar PMID:25741868
- Pacs1: ISO from ClinVar PMID:25741868
- Ift81: ISO from ClinVar PMID:28492532
- Cacna2d1 (calcium channel, voltage-dependent, alpha2/delta subunit 1): ISO from ClinVar PMID:25741868
- Itpr1: ISO from ClinVar PMID:25741868
- Tlr7: ISO from ClinVar PMID:25741868
- Ankrd11: ISO from ClinVar PMID:25741868
- Cep104: ISO from ClinVar PMID:25741868
- Pde10a: ISO from ClinVar PMID:25741868
- Col11a2: ISO from ClinVar PMID:24033266
- Srsf1 (serine and arginine-rich splicing factor 1): ISO from ClinVar; ISO PMID:21082031
- Slc25a32: ISO from ClinVar PMID:26933868
- Adgrv1: ISO from ClinVar PMID:24033266
- Zfyve26: ISO from ClinVar PMID:25741868
- Ptpn11: ISO from ClinVar PMID:25741868
- Eif2b2: ISO from ClinVar PMID:11704758
- Prepl: ISO from ClinVar PMID:25741868
- Etfb: ISO from ClinVar PMID:28492532
- Ptpro: ISO from ClinVar PMID:25741868
- Map4: ISO from ClinVar PMID:25741868
- Hace1: ISO from ClinVar PMID:25741868
- Slc34a3: ISO from ClinVar PMID:16849419
- Trp53bp2: ISO from ClinVar PMID:28492532
- Abcb6 (ATP-binding cassette, sub-family B member 6): ISO from ClinVar PMID:25741868
- Dnah6: ISO from ClinVar PMID:25741868
- Rab3gap1: ISO from ClinVar PMID:25741868
- Spg11: ISO from ClinVar PMID:19466474
- Cdk20: ISO from ClinVar PMID:25741868
- Mthfr: severity, ISO PMID:20039875 | susceptibility, ISO PMID:21489764
- Adk: ISO from ClinVar PMID:28492532
- Dctn1: ISO from ClinVar PMID:19506225
- Fanca: ISO from ClinVar PMID:15643609
- Hira: ISO from ClinVar PMID:25741868
- Ubr4: ISO from ClinVar PMID:25741868
- Nt5c3: ISO from ClinVar PMID:25741868
- Vps33a: ISO from ClinVar PMID:25741868
- Srsf5: ISO PMID:21082031
- Scarb1: ISO from ClinVar PMID:25741868
- Cep63: ISO from ClinVar PMID:18414213
- Gpt2: ISO from ClinVar PMID:25741868
- Cacna1f: ISO from ClinVar PMID:11281458
- Trnt1: ISO from ClinVar PMID:25741868
- Fat1: ISO from ClinVar PMID:25741868
- Gstp1: ISO PMID:10383153
- Mir210: ISO PMID:23449350
- Magt1 (magnesium transporter 1): ISO from ClinVar PMID:25741868
- Pik3cd: ISO from ClinVar PMID:25741868
- Cplane1: ISO from ClinVar PMID:25741868
- Chek2: ISO from ClinVar PMID:10617473
- Frem2: ISO from ClinVar PMID:25741868
- Cryba4: ISO from ClinVar PMID:28492532
- Abca1 (ATP-binding cassette, sub-family A member 1): ISO from ClinVar PMID:15935359
- Cubn: ISO from ClinVar PMID:25741868
- Cc2d2a: ISO from ClinVar PMID:17576681
- Synj1: ISO from ClinVar PMID:25741868
- Copb2: ISO from ClinVar PMID:28492532
- Ddr1: ISO from ClinVar; ISO PMID:31018949 | severity, ISO PMID:27020590
- Synpo: ISO from ClinVar PMID:28492532
- Pnpla2: ISO from ClinVar PMID:25741868
- Vps33b: ISO from ClinVar PMID:25741868
- Myo16: ISO from ClinVar PMID:25741868
- Adamts9: ISO from ClinVar PMID:28492532
- Vps13b: ISO from ClinVar PMID:19006247
- Pkhd1: ISO from ClinVar PMID:12874454
- Homer2 (homer scaffolding protein 2): ISO from ClinVar PMID:25741868
- Por: ISO from ClinVar PMID:28492532
- Lpl: ISO from ClinVar PMID:28492532
- C6: ISO from ClinVar PMID:16199547
- Rigi (RNA sensor RIG-I): ISO from ClinVar PMID:25741868
- Itga2b: ISO from ClinVar PMID:25741868
- Dnah5: ISO from ClinVar PMID:24033266
- Sema3c: ISO from ClinVar PMID:25741868
- Gpd1: ISO from ClinVar PMID:28492532
- Tbx15: ISO from ClinVar PMID:17576681
- Elmod3: ISO from ClinVar PMID:25741868
- Atrn: ISO from ClinVar PMID:25741868
- Birc3: disease progression, ISO PMID:31964418
- Myh3: ISO from ClinVar PMID:25741868
- Ttn: ISO from ClinVar PMID:20890277
- Pak4: ISO from ClinVar | disease progression, ISO PMID:25744653
- Map3k8: ameliorates, ISO PMID:23982215 | disease progression, ISO PMID:23982215
- Hnf1a: ISO from ClinVar PMID:10333057
- Spink5: ISO from ClinVar PMID:11511292
- Vhl: ISO from ClinVar PMID:10567493
- Dnmt1: ISO from ClinVar PMID:25741868; ISO from CTD PMID:27292127
- Bax: ISO PMID:28551630
- Sptan1: ISO from ClinVar PMID:25741868
- Dchs1: ISO from ClinVar PMID:25741868
- Sec24d: ISO from ClinVar PMID:25741868
- F2: ISO PMID:22065054
- Hps1: ISO from ClinVar PMID:25741868
- Flna: ISO from ClinVar PMID:17576681
- Aldh18a1 (aldehyde dehydrogenase 18 family, member A1): ISO from ClinVar PMID:25741868
- Lama5: ISO from ClinVar PMID:25741868
- Nprl3: ISO from ClinVar PMID:25741868
- Setd2: ISO from ClinVar; ISO PMID:26864202 | severity, ISO PMID:26891804
- Crispld2: ISO from ClinVar PMID:25741868
- Gnal: ISO from ClinVar PMID:25741868
- Sdhaf2: ISO from ClinVar PMID:16199547
- Smarcb1: ISO PMID:29218250
- Aprt: ISO from ClinVar PMID:25741868
- Col4a2: ISO from ClinVar PMID:22209247
- Cxcl12 (C-X-C motif chemokine ligand 12): ISO PMID:29218250
- Col6a3: ISO from ClinVar PMID:15689448
- Mmp12: ISO PMID:11576837
- Pcx: ISO from ClinVar PMID:23973720
- Mtr: ISO from ClinVar PMID:28492532
- Hpd: ISO from ClinVar PMID:25741868
- Frem1: ISO from ClinVar PMID:25741868
- Polr3a: ISO from ClinVar PMID:25741868
- Acvrl1: ISO from ClinVar PMID:15879500
- Thada: ISO from ClinVar PMID:25741868
- Utp4: ISO from ClinVar PMID:28492532
- Rasgrp2: ISO from ClinVar PMID:19064721
- Rubcn: ISO from ClinVar PMID:25741868
- Cryz: ISO from ClinVar PMID:25741868
- Morc2a: ISO from ClinVar PMID:25741868
- Gyg1: ISO from ClinVar PMID:17576681
- Epha2: ISO from ClinVar PMID:28492532
- Ap4m1: ISO from ClinVar PMID:25741868
- Irf2bp2: ISO from ClinVar PMID:25741868
- Csde1: ISO from ClinVar PMID:28492532
- Atp5mc2: ISO PMID:28672194
- Notch3: ISO from ClinVar PMID:20038773
- Srsf7: ISO PMID:21082031
- Aars2: ISO from ClinVar PMID:25741868
- Dscaml1: ISO from ClinVar PMID:25741868
- Dmd: ISO from ClinVar PMID:18583217
- Brwd3: ISO from ClinVar PMID:25741868
- Sord: ISO from ClinVar PMID:25741868
- Arid1b: ISO from ClinVar PMID:18414213
- Clcnkb: ISO from ClinVar PMID:25741868
- Rbfox1: ISO from ClinVar PMID:25741868
- Palb2: ISO from ClinVar PMID:17200668
- Ppp2r3a: ISO from ClinVar PMID:25741868
- Ap3b1: ISO from ClinVar PMID:25741868
- Myc: severity, ISO PMID:21881486
- Tpi1: ISO from ClinVar PMID:25741868
- Dmxl2: ISO from ClinVar PMID:25741868
- Dgat1: ISO from ClinVar PMID:23114594
- Lmf1: ISO from ClinVar PMID:25741868
- Nf2: ISO from ClinVar PMID:16199547
- Col9a3: ISO from ClinVar PMID:28492532
- Triobp: ISO from ClinVar PMID:25741868
- Phkg2: ISO from ClinVar PMID:28492532
- Fat2: ISO from ClinVar PMID:28492532
- Nf1: ISO from ClinVar PMID:25741868
- Pdgfrb: ISO from ClinVar PMID:28492532
- Vegfa: ISO from CTD PMID:25239121
- Cc2d1a: ISO from ClinVar PMID:25741868
- Rpgrip1l: ISO from ClinVar PMID:17576681
- Wnk1: ISO from ClinVar PMID:25741868
- Crb2: ISO from ClinVar PMID:25741868
- Mki67: ISO from ClinVar PMID:25741868
- Fras1: ISO from ClinVar PMID:25741868
- Ogdh: ISO from ClinVar PMID:28492532
- Cog6: ISO from ClinVar PMID:28492532
- Gckr: ISO from ClinVar PMID:28492532
- Ercc6: ISO from ClinVar PMID:19894250
- Adcy10: ISO from ClinVar PMID:25741868
- Papss2 (3'-phosphoadenosine 5'-phosphosulfate synthase 2): ISO from ClinVar PMID:28492532
- Col4a1: ISO from ClinVar PMID:22522439
- Tusc3: ISO from ClinVar PMID:28492532
- Kdsr: ISO from ClinVar PMID:25741868
- Ager: ISO PMID:21947243
- Cacna1s: ISO from ClinVar PMID:25741868
- Fbn2: ISO from ClinVar PMID:25741868
- Fdxr: ISO from ClinVar PMID:25741868
- Hlcs: ISO from ClinVar PMID:28492532
- Tnnc1: ISO from ClinVar PMID:17576681
- Igf1r: ISO PMID:19509240
- Wrn: ISO from ClinVar PMID:28492532
- Notch2 (notch 2): ISO from ClinVar PMID:25741868
- Atm: ISO from ClinVar PMID:11849780
- Taf13 (TATA-box binding protein associated factor 13): ISO from ClinVar PMID:25741868
- Cenpf: ISO from ClinVar PMID:25741868
- Gata2: disease progression, ISO PMID:25230694
- Efl1: ISO from ClinVar PMID:25741868
- Birc6: ameliorates, ISO PMID:31964418
- Kat8: ISO PMID:23394073
- Tns2: ISO from ClinVar PMID:28492532
- Ppbp: ameliorates, ISO PMID:24335961 | disease progression, ISO PMID:24335961
- Pdgfb: disease progression, ISO PMID:23879920; ISO PMID:25766258
- Pigo: ISO from ClinVar PMID:28492532
- Capn3: ISO from ClinVar PMID:25741868
- Abca7: ISO from ClinVar PMID:25741868
- Aars1: ISO from ClinVar PMID:25741868
- Tbc1d8b: ISO from ClinVar PMID:25741868
- Fancb: ISO from ClinVar PMID:28492532
- Sh3tc2: ISO from ClinVar PMID:25741868
- Dars2: ISO from ClinVar PMID:25741868
- Alg8 (ALG8 alpha-1,3-glucosyltransferase): ISO from ClinVar PMID:25741868
- Dnah1: ISO from ClinVar PMID:25741868
- Atp5po: ISO PMID:28672194
- Aco1: ISO from ClinVar PMID:25741868
- Pak6 (p21 (RAC1) activated kinase 6): disease progression, ISO PMID:24715215
- Col1a1: ISO from ClinVar PMID:11317364
- Ndrg1: ISO from ClinVar PMID:25741868
- Tnxb: ISO from ClinVar PMID:25741868
- Sacs: ISO from ClinVar PMID:19779133
- Lacc1: ISO from ClinVar PMID:25741868
- Hk1: ISO from ClinVar PMID:25741868
- Srsf6: ISO PMID:21082031
- Cxcr4: ISO PMID:29218250
- Taldo1: ISO from ClinVar PMID:25741868
- Pacs2 (phosphofurin acidic cluster sorting protein 2): ISO from ClinVar PMID:25741868
- Ndufv3: ISO from ClinVar PMID:24033266
- Ccdc50: ISO from ClinVar PMID:25741868
- Scnn1a: ISO from ClinVar PMID:10523338
- Abca4: ISO from ClinVar PMID:10090887
- Sp110: ISO from ClinVar PMID:25741868
- Birc5: exacerbates, ISO PMID:31964418
- Cep290: ISO from ClinVar PMID:25741868
- Pten: ISO from ClinVar PMID:10866302
- Gucy2c: ISO from ClinVar PMID:25741868
- Ndufs4: ISO from ClinVar PMID:28492532
- Sdha: ISO from ClinVar PMID:25741868
- Ryr2: ISO from ClinVar PMID:24033266
- B3gat3: ISO from ClinVar PMID:25741868

Genes annotated directly: ISO from ClinVar (2109):
Mlst8, Lmo4, Tsr1, Snx29, Ankrd52, Meis3, Dctn4, Muc6, Gigyf1, Smarca4, Bank1, Sf3b2, Birc2, Fbxo22, Rpl4, Prim2, Lrp1, Slc25a48, Mtfr1, Aif1l, Cgnl1, Tarbp1, Rwdd2b, Larp1, Mamdc4
